# Selenocompound metabolism - Deinococcus metallilatus
KEGG pathway dmb00450
Organism: Deinococcus metallilatus (Prokaryotes > Bacteria > Deinococcota > Deinococcus)
Derived from the reference map by orthology, which does not show that the pathway is active here.
Class: Metabolism > Metabolism of other amino acids

Reactions
Selenate => Adenylyl selenate. ATP + Selenate <=> Diphosphate + Adenylyl selenate (R04929, EC 2.7.7.4). Catalysed by sulfate adenylyltransferase: sat (E5F05_11065).
L-Selenocystathionine => Selenohomocysteine. L-Selenocystathionine + H2O <=> Selenohomocysteine + Ammonia + Pyruvate (R04941, EC 4.4.1.13). Catalysed by cysteine-S-conjugate beta-lyase: E5F05_15220.
L-Selenomethionine => Methaneselenol. L-Selenomethionine + H2O <=> Methaneselenol + Ammonia + 2-Oxobutanoate (R04770, EC 4.4.1.11). Catalysed by methionine-gamma-lyase: E5F05_05980.
L-Selenomethionine => Selenomethionyl-tRNA(Met). ATP + L-Selenomethionine + tRNA(Met) <=> AMP + Diphosphate + Selenomethionyl-tRNA(Met) (R04773, EC 6.1.1.10). Catalysed by methionyl-tRNA synthetase: metG (E5F05_14965).
Selenite => Hydrogen selenide. Hydrogen selenide + 3 NADP+ + 3 H2O <=> Selenite + 3 NADPH + 5 H+ (R03596, EC 1.8.1.9). Catalysed by thioredoxin reductase (NADPH): trxB (E5F05_16930).
Methylselenic acid => Methaneselenol. 2 NADPH + 2 H+ + Methylselenic acid <=> 2 NADP+ + 2 H2O + Methaneselenol (R09372, EC 1.8.1.9). Catalysed by thioredoxin reductase (NADPH): trxB.
